Nucleotide excision repair - Roseivirga spongicola
KEGG pathway rsr03420
Organism: Roseivirga spongicola (Prokaryotes > Bacteria > Bacteroidota > Roseivirga)
The steps and any description are KEGG's general ones. This genome's genes are matched to them by orthology.
Class: Genetic Information Processing > Replication and repair

[Genes]
- mfd (T7867_06330): transcription-repair coupling factor [K03723; EC 5.6.2.4]
- uvrA (T7867_04795): excinuclease ABC subunit UvrA [K03701]
- uvrA (T7867_06670): excinuclease ABC subunit UvrA [K03701]
- T7867_17570: ATP-binding cassette domain-containing protein [K03701]
- uvrB (T7867_07635): excinuclease ABC subunit UvrB [K03702]
- uvrC (T7867_06890): excinuclease ABC subunit UvrC [K03703]
- T7867_09930: 3'-5' exonuclease [K03657; EC 5.6.2.4]
- polA (T7867_04805): DNA polymerase I [K02335; EC 2.7.7.7]
- ligA (T7867_12820): NAD-dependent DNA ligase LigA [K01972; EC 6.5.1.2]
